A KEGG organism pathway
Organism: Collimonas pratensis (Prokaryotes > Bacteria > Betaproteobacteria > Collimonas)
Projected from a reference pathway through KEGG orthologs, so not all of it need apply to this organism.

Reactions:
  N-Acylsphingosine => Sphingosine. N-Acylsphingosine + H2O <=> Fatty acid + Sphingosine (R01494, EC 3.5.1.23). Catalysed by neutral ceramidase: CPter91_0212.
  Dihydroceramide => Sphinganine. Dihydroceramide + H2O <=> Fatty acid + Sphinganine (R06518, EC 3.5.1.23). Catalysed by neutral ceramidase: CPter91_0212.
  Phytoceramide => Phytosphingosine. Phytoceramide + H2O <=> Fatty acid + Phytosphingosine (R06528, EC 3.5.1.23). Catalysed by neutral ceramidase: CPter91_0212.
  Digalactosylceramide => Galactosylceramide. Digalactosylceramide + H2O <=> Galactosylceramide + D-Galactose (R04019, EC 3.2.1.22). Catalysed by alpha-galactosidase: CPter91_4517, rafA (CPter91_5272).
  Sulfatide => Galactosylceramide. Sulfatide + H2O <=> Galactosylceramide + Sulfate (R04856, EC 3.1.6.1). Catalysed by arylsulfatase: atsA (CPter91_0041).
  alpha-D-Galactosyl-(1->4)-beta-D-galactosyl-(1->4)-beta-D-glucosyl-(1<->1)-ceramide => Lactosylceramide. alpha-D-Galactosyl-(1->4)-beta-D-galactosyl-(1->4)-beta-D-glucosyl-(1<->1)-ceramide + H2O <=> D-Galactose + Lactosylceramide (R03618, EC 3.2.1.22). Catalysed by alpha-galactosidase: CPter91_4517, rafA.

The pathway described above: Sphingolipid metabolism - Collimonas pratensis
KEGG pathway cpra00600
Class: Metabolism > Lipid metabolism
